S-adenosylmethioninamine biosynthesis in Pseudonocardia sediminis

Class: Amine and polyamine biosynthesis. Proteins placed by automatic annotation (unreviewed entries).

Sub-pathway: S-adenosylmethioninamine from S-adenosyl-L-methionine
Step 1 of 1: adenosylmethionine decarboxylase (EC 4.1.1.50). Genes: speE (EV383_3223, A0A4V2FQX8)
  S-adenosyl-L-methionine + H(+) = S-adenosyl 3-(methylsulfanyl)propylamine + CO2 [RHEA:15981]
